One subsystem of EMBL GEMs Vibrio coralliilyticus OCN014, a genome-scale metabolic model of Vibrio coralliilyticus OCN014: 20 reactions and 21 genes.
The model file names no subsystems; reactions are grouped by the subsystem or pathway that their identifiers have in BiGG, VMH, KEGG or MetaCyc, so a group may be only a fragment of its pathway.

1. 3-deoxy-D-arabino-heptulosonate 7-phosphate synthetase, EC 2.5.1.54
   D-Erythrose 4-phosphate + H2O + Phosphoenolpyruvate → 2-Dehydro-3-deoxy-D-arabino-heptonate 7-phosphate + Phosphate  (cytosol)
   Genes: P6988_RS11600 [WP_019276935_1] or WP_040121282.1 or WP_040122038.1

2. 3-dehydroquinate synthase, EC 4.2.3.4
   2-Dehydro-3-deoxy-D-arabino-heptonate 7-phosphate → 3-Dehydroquinate + Phosphate  (cytosol)
   Genes: WP_038509286.1

3. 3-dehydroquinate dehydratase, irreversible, EC 4.2.1.10
   3-Dehydroquinate → 3-Dehydroshikimate + H2O  (cytosol)
   Genes: aroQ [WP_006963271_1]

4. Shikimate dehydrogenase, EC 1.1.1.282
   3-Dehydroshikimate + H+ + Nicotinamide adenine dinucleotide phosphate - reduced ⇌ Nicotinamide adenine dinucleotide phosphate + Shikimate  (cytosol)
   Genes: WP_038514158.1

5. Shikimate kinase, EC 2.7.1.71
   ATP + Shikimate → ADP + H+ + Shikimate 5-phosphate  (cytosol)
   Genes: aroK [WP_006957155_1]

6. 3-phosphoshikimate 1-carboxyvinyltransferase, EC 2.5.1.19
   Phosphoenolpyruvate + Shikimate 5-phosphate ⇌ 5-O-(1-Carboxyvinyl)-3-phosphoshikimate + Phosphate  (cytosol)
   Genes: WP_038510423.1

7. Chorismate synthase, EC 4.2.3.5
   5-O-(1-Carboxyvinyl)-3-phosphoshikimate → Chorismate + Phosphate  (cytosol)
   Genes: aroC [WP_019274563_1]

8. Anthranilate synthase, EC 4.1.3.27
   Chorismate + L-Glutamine → Anthranilate + L-Glutamate + H+ + Pyruvate  (cytosol)
   Genes: WP_019275903.1 and WP_038512308.1

9. Anthranilate phosphoribosyltransferase, EC 2.4.2.18
   Anthranilate + 5-Phospho-alpha-D-ribose 1-diphosphate → Diphosphate + N-(5-Phospho-D-ribosyl)anthranilate  (cytosol)
   Genes: WP_038512308.1 or WP_040121560.1

10. Phosphoribosylanthranilate isomerase (irreversible), EC 5.3.1.24
   N-(5-Phospho-D-ribosyl)anthranilate → 1-(2-Carboxyphenylamino)-1-deoxy-D-ribulose 5-phosphate  (cytosol)
   Genes: WP_038512311.1

11. Indole-3-glycerol-phosphate synthase, EC 4.1.1.48
   1-(2-Carboxyphenylamino)-1-deoxy-D-ribulose 5-phosphate + H+ → C'-(3-Indolyl)-glycerol 3-phosphate + CO2 + H2O  (cytosol)
   Genes: WP_038512311.1

12. Tryptophan synthase (indoleglycerol phosphate), EC 4.2.1.20
   C'-(3-Indolyl)-glycerol 3-phosphate + L-Serine → Glyceraldehyde 3-phosphate + H2O + L-Tryptophan  (cytosol)
   Genes: trpB [WP_006958942_1] and WP_006958943.1

13. Tryptophanase (L-tryptophan), EC 4.1.99.1
   H2O + L-Tryptophan ⇌ Indole + Ammonium + Pyruvate  (cytosol)
   Genes: WP_038514648.1

14. Tryptophan synthase (indole), EC 4.2.1.20
   Indole + L-Serine → H2O + L-Tryptophan  (cytosol)
   Genes: trpB [WP_006958942_1] and WP_006958943.1

15. Tryptophan synthase (indoleglycerol phosphate), EC 4.2.1.20
   C'-(3-Indolyl)-glycerol 3-phosphate → Glyceraldehyde 3-phosphate + Indole  (cytosol)
   Genes: trpB [WP_006958942_1] and WP_006958943.1

16. Phenylalanine transaminase, EC 2.6.1.9
   2-Oxoglutarate + L-Phenylalanine ⇌ L-Glutamate + Phenylpyruvate  (cytosol)
   Genes: ilvE [WP_019273987_1] or WP_038512204.1 or WP_040122361.1

17. Tyrosine transaminase, EC 2.6.1.1, 2.6.1.5, 2.6.1.57
   2-Oxoglutarate + L-Tyrosine ⇌ 3-(4-Hydroxyphenyl)pyruvate + L-Glutamate  (cytosol)
   Genes: WP_038512204.1 or WP_040122361.1

18. Chorismate mutase, EC 5.4.99.5
   Chorismate → Prephenate  (cytosol)
   Genes: tyrA [WP_006957684_1] or WP_038513399.1

19. Prephenate dehydrogenase, EC 1.3.1.12
   Nicotinamide adenine dinucleotide + Prephenate → 3-(4-Hydroxyphenyl)pyruvate + CO2 + Nicotinamide adenine dinucleotide - reduced  (cytosol)
   Genes: tyrA [WP_006957684_1]

20. Prephenate dehydratase, EC 4.2.1.91
   H+ + Prephenate → CO2 + H2O + Phenylpyruvate  (cytosol)
   Genes: WP_038513399.1

Genes: WP_038512308.1, WP_040121560.1, WP_019275903.1, tyrA, WP_038513399.1, aroC, P6988_RS11600, WP_040121282.1, WP_040122038.1, WP_038509286.1, aroQ, WP_038512311.1, ilvE, WP_038512204.1, WP_040122361.1, WP_038510423.1, WP_038514158.1, aroK, WP_038514648.1, trpB, WP_006958943.1

Subsystem: Tyrosine, Tryptophan, and Phenylalanine Metabolism